Organism: Moheibacter sediminis. Proteins placed by automatic annotation (unreviewed entries).

Member: thymidylate synthase (EC 2.1.1.45). Genes: thyA (SAMN06296427_10331, A0A1W1ZK84)
  dUMP + (6R)-5,10-methylene-5,6,7,8-tetrahydrofolate = 7,8-dihydrofolate + dTMP [RHEA:12104]

Pathway: dTTP biosynthesis (pyrimidine metabolism) in Moheibacter sediminis.
